Reactions with no subsystem in Rufibacter roseus CCM 8621
Subsystem of EMBL GEMs Rufibacter roseus CCM 8621, a genome-scale metabolic model of Rufibacter roseus CCM 8621. It holds 20 reactions and 14 genes.

- Acetaldehyde + H2O + Ferredoxin (oxidized form 4:2) → Acetate + 3 H+ + Ferredoxin (reduced form 4:2) in the cytosol. Acetaldehyde:ferredoxin oxidoreductase, no gene assigned.
- Coenzyme A + Pyruvate + Ferredoxin (oxidized form 4:2) ⇌ Acetyl-CoA + CO2 + H+ + Ferredoxin (reduced form 4:2) in the cytosol. Pyruvate synthase, no gene assigned.
- O-Acetyl-L-serine + Thiosulfate → Acetate + S-Sulfo-L-cysteine in the cytosol. CYSS2 (EC 2.5.1.47), encoded by WP_066624584.1.
- L-Glutamate + Mercaptopyruvate → 2-Oxoglutarate + L-Cysteine in the cytosol. Cysteine transaminase irreversible (EC 2.6.1.3), no gene assigned.
- 0.000215957 10-Formyltetrahydrofolate + 0.497466 L-Alanine + 0.000215957 S-Adenosyl-L-methionine + 0.286451 L-Arginine + 0.233442 L-Asparagine + 0.233442 L-Aspartate + 52.4155 ATP + 0.00504062 Calcium + 0.00504062 Chloride + 0.000557809 Coenzyme A + 9.68419e-05 Co2+ + 0.129292 CTP + 0.000686609 Cu2+ + 0.0886878 L-Cysteine + 0.0253397 DATP + 0.0261638 DCTP + 0.0261638 DGTP + 0.0253397 DTTP + 0.000215957 Flavin adenine dinucleotide oxidized + 0.00650293 Fe2+ + 0.00756142 Fe3+ + 0.254849 L-Glutamine + 0.254849 L-Glutamate + 0.59329 Glycine + 0.208303 GTP + 47.0666 H2O + 0.0917461 L-Histidine + 0.281354 L-Isoleucine + 0.189029 Potassium + 0.436303 L-Leucine + 0.332324 L-Lysine + 0.148832 L-Methionine + 0.00840103 Magnesium + 0.000215957 5,10-Methylenetetrahydrofolate + 0.000669178 Mn2+ + 9.68419e-05 Menaquinol 8 + 0.00177318 Nicotinamide adenine dinucleotide + 0.000432883 Nicotinamide adenine dinucleotide phosphate + 0.179414 L-Phenylalanine + 0.214074 L-Proline + 0.000215957 Pyridoxal 5'-phosphate + 0.000215957 Riboflavin + 0.208977 L-Serine + 0.004201 Sulfate + 0.000215957 5,6,7,8-Tetrahydrofolate + 0.000215957 Thiamine diphosphate + 0.245675 L-Threonine + 0.0550478 L-Tryptophan + 0.133541 L-Tyrosine + 0.0968419 Undecaprenyl-diphospho-N-acetylmuramoyl-(N-acetylglucosamine)-L-ala-D-glu-meso-2,6-diaminopimeloyl-D-ala-D-ala + 0.139553 UTP + 0.409798 L-Valine + 0.000330231 Zinc → 52.2462 ADP + 52.2462 H+ + 52.242 Phosphate + 0.749462 Diphosphate in the cytosol. Biomass reaction, no gene assigned.
- (S)-3-Hydroxydodecanoyl-CoA ⇌ H2O + Trans Dodec 2 enoyl CoA in the cytosol. 3 hydroxyacyl CoA dehydratase  3 hydroxydodecanoyl CoA, no gene assigned.
- Reduced FMN + Nicotinamide adenine dinucleotide phosphate → FMN + H+ + Nicotinamide adenine dinucleotide phosphate - reduced in the cytosol. NAD(P)H-flavin oxidoreductase (EC 1.5.1.39), encoded by WP_066616482.1.
- H+ + Nicotinamide adenine dinucleotide phosphate - reduced + Flavodoxin (oxidized) - obsolete → Nicotinamide adenine dinucleotide phosphate + Flavodoxin (reduced) - obsolete in the cytosol. Flavodoxin reductase (NADPH) (EC 1.19.1.1, 1.19.1.), encoded by WP_066616059.1 and WP_066621798.1.
- Oxidized glutathione + 2 H2O ⇌ 2 Reduced glutathione + Hydrogen peroxide in the extracellular space. Glutathione peroxidase, encoded by WP_074988312.1.
- Acetoacetyl-CoA + H+ + Nicotinamide adenine dinucleotide - reduced ⇌ Nicotinamide adenine dinucleotide + S 3 Hydroxybutyryl CoA in the cytosol. 3 hydroxyacyl CoA dehydrogenase  acetoacetyl CoA, encoded by WP_066619760.1 or WP_066622183.1.
- S 3 Hydroxybutyryl CoA ⇌ Crotonoyl-CoA + H2O in the cytosol. 3 hydroxyacyl CoA dehydratase  3 hydroxybutanoyl CoA, no gene assigned.
- 5-Formamido-1-(5-phospho-D-ribosyl)imidazole-4-carboxamide → H2O + IMP in the cytosol. IMP cyclohydrolase (EC 3.5.4.10), encoded by WP_066615601.1.
- Nicotinate D-ribonucleotide + Diphosphate ⇌ H+ + Nicotinate + 5-Phospho-alpha-D-ribose 1-diphosphate in the cytosol. Nicotinate phosphoribosyltransferase, encoded by WP_066620771.1.
- D-Glucosamine 6-phosphate → D-Glucosamine 1-phosphate in the cytosol. Phosphoglucosamine mutase (EC 5.4.2.10), no gene assigned.
- 3-Phospho-D-glyceroyl phosphate + ADP ⇌ 3-Phospho-D-glycerate + ATP in the cytosol. Phosphoglycerate kinase, encoded by WP_066621841.1.
- 3-Phospho-D-glycerate ⇌ D-Glycerate 2-phosphate in the cytosol. Phosphoglycerate mutase (EC 5.4.2.12), encoded by WP_066620399.1.
- D-Fructose → D-Glucose in the cytosol. Xylose isomerase (EC 5.3.1.5), encoded by WP_066621446.1.
- H2O + L Cystathionine → 2-Oxobutanoate + L-Cysteine + Ammonium in the cytosol. Cystathionine g lyase, encoded by WP_066619402.1.
- H2O + L Cystathionine → L-Homocysteine + Ammonium + Pyruvate in the cytosol. Cystathionine b lyase, encoded by WP_082882853.1.
- L-Homocysteine + L-Serine → H2O + L Cystathionine in the cytosol. Cystathionine b synthase, no gene assigned.